Organism: Arabidopsis thaliana
Source: MapMan bin assignment (PLAZA 5.0)

Genes assigned to this bin (4):
- LpxC4 (UDP-3-O-acyl N-acetylglycosamine deacetylase family protein)
- LpxC3 (UDP-3-O-acyl N-acetylglycosamine deacetylase family protein)
- LpxC5 (UDP-3-O-acyl N-acetylglycosamine deacetylase family protein)
- LpxC1 (UDP-3-O-acyl N-acetylglycosamine deacetylase family protein)

MapMan bin: Lipid metabolism > lipid A biosynthesis > UDP-3-O-acyl N-acetylglucosamine deacetylase (LpxC)
Identifier: 5.6.2
Parent bin: Lipid metabolism > lipid A biosynthesis
